Lipoate biosynthesis in Enterocloster bolteae ATCC BAA-613

Genome GCF_002234575.2 (Clostridia); 1 of 3 orthologous groups present.

- LplA, Lipoate-protein ligase A (COG0095; EC 6.3.1.20): CGC65_RS05090 (WP_002568007.1, 332 aa), CGC65_RS29400 (WP_002569106.1, 342 aa)
  L-lysyl-[lipoyl-carrier protein] + (R)-lipoate + ATP = N(6)-[(R)-lipoyl]-L-lysyl-[lipoyl-carrier protein] + AMP + diphosphate + H(+)
Not found in this genome: LipA (COG0320), LipB (COG0321)
